Clade-specific metabolism > Brassicaceae > glucosinolate biosynthesis > benzenic and indolic core structure > tryptophan N-monooxygenase
Panicum hallii, MapMan bin assignment (PLAZA 5.0)

Identifier: 30.1.1.6.2
Parent bin: Clade-specific metabolism > Brassicaceae > glucosinolate biosynthesis > benzenic and indolic core structure

Genes assigned to this bin (2):
- Pahal.4G106600
- Pahal.4G179200
